EMBL GEMs Rhodopseudomonas palustris JSC 3b: Central Metabolism
Organism: Rhodopseudomonas palustris JSC 3b
5 reactions and 8 genes.
The model file names no subsystems; reactions are grouped by the subsystem or pathway that their identifiers have in BiGG, VMH, KEGG or MetaCyc, so a group may be only a fragment of its pathway.

reaction | equation | compartment | EC | gene rule | PMID
Glycerol-3-phosphate dehydrogenase (FAD) | FAD + Glycerol 3-phosphate → Dihydroxyacetone phosphate + FADH2 | cytosol | 1.1.99.5 | WP_027279073.1 | -
Inositol 2-dehydrogenase | Myo-Inositol + NAD+ → H+ + NADH + 2-Inosose | cytosol | 1.1.1.18 | WP_027278122.1 | -
3-oxoacid CoA-transferase (Succinyl-CoA: acetoacetate) | Acetoacetate + Succinyl-CoA → Acetoacetyl-CoA + Succinate | cytosol | 2.8.3.5 | WP_027276505.1 or WP_027276506.1 or (WP_027276505.1 and WP_027276506.1) | -
Pyruvate,phosphate dikinase. | ATP + Phosphate + Pyruvate → AMP + H+ + Phosphoenolpyruvate + Diphosphate | cytosol | 2.7.9.1 | WP_027278209.1 | -
Ribulose-bisphosphate carboxylase | CO2 + H2O + D-Ribulose 1,5-bisphosphate → 2 3-Phospho-D-glycerate + 2 H+ | cytosol | 4.1.1.39 | WP_027278965.1 or (WP_027278645.1 and WP_027278646.1) | -

Genes: WP_027279073.1, WP_027278122.1, WP_027276505.1, WP_027276506.1, WP_027278209.1, WP_027278965.1, WP_027278645.1, WP_027278646.1